One subsystem of phaeogem Undaria pinnatifida, a genome-scale metabolic model of Undaria pinnatifida: 3 reactions and 9 genes.

1. ATP:1D-myo-inositol-3,4,5,6-tetrakisphosphate 1-phosphotransferase
   D-myo-inositol (3,4,5,6)-tetrakisphosphate + ATP <=> H+ + D-myo-inositol 1,3,4,5,6-pentakisphosphate + ADP  (cytosol)
   Genes: (UNPIN0039CG0190) or (UNPIN1770CG0010) or (UNPIN0868CG0030)

2. ATP:1D-myo-inositol 1,3,4,5,6-pentakisphosphate 2-phosphotransferase
   ATP + D-myo-inositol 1,3,4,5,6-pentakisphosphate => phytate + H+ + ADP  (cytosol)
   Genes: (UNPIN0364CG0150) or (UNPIN2156CG0010 and UNPIN2469CG0020 and UNPIN1482CG0010) or (UNPIN1482CG0010 and UNPIN2469CG0020)

3. 1D-myo-inositol-3-phosphate lyase (isomerizing)
   D-glucopyranose 6-phosphate => 1D-myo-inositol 3-monophosphate  (cytosol)
   Genes: (UNPIN0144CG0080 and UNPIN0144CG0070) or (UNPIN0144CG0070) or (UNPIN0144CG0080)

Genes: UNPIN0039CG0190, UNPIN1770CG0010, UNPIN0868CG0030, UNPIN0144CG0080, UNPIN0144CG0070, UNPIN0364CG0150, UNPIN2156CG0010, UNPIN2469CG0020, UNPIN1482CG0010

Subsystem: 1D-myo-inositol hexakisphosphate biosynthesis III (Spirodela polyrrhiza)